# Protein homeostasis > ubiquitin-proteasome system > ubiquitin-fold protein deconjugation > RUB deconjugation > COP9 signalosome complex > component CSN4

Organism: Durio zibethinus
Source: MapMan bin assignment (PLAZA 5.0)

Genes assigned to this bin (2):
- Duzib041G0411
- Duzib093G0265

Identifier: 19.2.3.3.1.4
Parent bin: Protein homeostasis > ubiquitin-proteasome system > ubiquitin-fold protein deconjugation > RUB deconjugation > COP9 signalosome complex
